# glutamic acid/glutamate metabolic pathway

Organism: Sus scrofa
Source: Rat Genome Database Pathway Ontology annotations
Evidence codes: ISO sequence orthology

Those metabolic reactions involved in the synthesis, utilization and/or degradation glutamic acid/glutamate. Glutamate is the major excitatory neurotransmitter.

Genes annotated directly (1):
- GLUL (glutamate-ammonia ligase): ISO from SMPDB; ISO PMID:28323

Genes annotated directly: ISO from SMPDB (22):
- ABAT (4-aminobutyrate aminotransferase)
- ALDH4A1 (aldehyde dehydrogenase 4 family member A1)
- ALDH5A1 (aldehyde dehydrogenase 5 family member A1)
- CAD (carbamoyl-phosphate synthetase 2, aspartate transcarbamylase, and dihydroorotase)
- CPS1 (carbamoyl-phosphate synthase 1)
- EARS2 (glutamyl-tRNA synthetase 2, mitochondrial)
- GAD1 (glutamate decarboxylase 1)
- GCLC (glutamate-cysteine ligase catalytic subunit)
- GCLM (glutamate-cysteine ligase modifier subunit)
- GFPT1 (glutamine--fructose-6-phosphate transaminase 1)
- GLS2 (glutaminase 2)
- GLUD1 (glutamate dehydrogenase 1)
- GMPS (guanine monophosphate synthase)
- GNPNAT1 (glucosamine-phosphate N-acetyltransferase 1)
- GOT2 (glutamic-oxaloacetic transaminase 2)
- GPT (glutamic--pyruvic transaminase)
- GSR (glutathione-disulfide reductase)
- GSS (glutathione synthetase)
- NADSYN1 (NAD synthetase 1)
- NAGK (N-acetylglucosamine kinase)
- PPAT (phosphoribosyl pyrophosphate amidotransferase)
- QARS1 (glutaminyl-tRNA synthetase 1)

Identifier: PW:0000027
Parent terms: is a excitatory neurotransmitter metabolic pathway; is a hydrophilic amino acid metabolic pathway
